Organism: Dictyobacter arantiisoli. Proteins placed by automatic annotation (unreviewed entries).

Sub-pathway: L-seryl-tRNA(Sec) from L-serine and tRNA(Sec)
Step 1 of 1: serine--tRNA ligase (EC 6.1.1.11). Genes: serS (KDI_17070, A0A5A5TAV4)
  tRNA(Ser) + L-serine + ATP = L-seryl-tRNA(Ser) + AMP + diphosphate + H(+) [RHEA:12292]
  tRNA(Sec) + L-serine + ATP = L-seryl-tRNA(Sec) + AMP + diphosphate + H(+) [RHEA:42580]

Sub-pathway: selenocysteinyl-tRNA(Sec) from L-seryl-tRNA(Sec) (bacterial route)
Step 1 of 1: L-seryl-tRNA(Sec) selenium transferase (EC 2.9.1.1). Genes: selA (KDI_27930, A0A5A5TE06)
  L-seryl-tRNA(Sec) + selenophosphate + H(+) = L-selenocysteinyl-tRNA(Sec) + phosphate [RHEA:22728]

Pathway: selenocysteinyl-tRNA(Sec) biosynthesis (aminoacyl-trna biosynthesis) in Dictyobacter arantiisoli.
